Nitrogen metabolism - Kaistella daneshvariae
KEGG pathway kda00910
Organism: Kaistella daneshvariae (Prokaryotes > Bacteria > Bacteroidota > Kaistella)
Projected from a reference pathway through KEGG orthologs, so not all of it need apply to this organism.
Class: Metabolism > Energy metabolism

The biological process of the nitrogen cycle is a complex interplay among different microorganisms catalyzing different reactions, where nitrogen is found in various oxidation states ranging from +5 in nitrate to -3 in ammonia. The core nitrogen cycle involves four reduction pathways and two oxidation pathways. Nitrogen fixation is the process of reducing atmospheric molecular nitrogen to ammonia, a biologically useful reduced form incorporated into amino acids and other vital compounds. The ability of fixing atmospheric nitrogen by the nitrogenase enzyme complex is present in restricted prokaryotes (diazotrophs). The other reduction pathways are assimilatory nitrate reduction and dissimilatory nitrate reduction both for conversion to ammonia, and denitrification. Denitrification is a respiration in which nitrate or nitrite is reduced as a terminal electron acceptor under low oxygen or anoxic conditions, producing gaseous nitrogen compounds (N2, NO and N2O) to the atmosphere. The two oxidation pathways are nitrification and anaerobic ammonium oxidation (anammox). Nitrification is the oxidation of ammonia (NH3) with oxygen into nitrite followed by the oxidation of nitrite into nitrate. The first step is performed by ammonia-oxidizing microorganisms (e.g., Nitrosomonas and Nitrosococcus) and the second step by nitrite-oxidizing microorganisms (e.g., Nitrobacter). Anammox is a biochemical process of oxidizing ammonium (NH4+) into dinitrogen gas (N2) using nitrite as an electron acceptor. It occurs in the anammoxosome, a membrane bound compartment inside the cytoplasm, of anammox bacteria (e.g., Planctomycetes).

Denitrification, nitrate => nitrogen (module M00529, partly present)
Step 1: Nitrate <=> Nitrite. Reaction R00798. No gene is listed for this step.
Step 2: Nitrite => Nitric oxide. Nitric oxide + H2O + Ferricytochrome c <=> Nitrite + Ferrocytochrome c + H+ (R00783, EC 1.7.2.1). Catalysed by nitrite reductase (NO-forming): nirK (EIB71_06605). Alternatively: Nitric oxide + H2O + Oxidized azurin <=> Nitrite + Reduced azurin + H+ (R00785, EC 1.7.2.1). Catalysed by nitrite reductase (NO-forming): nirK.
Step 3: Nitric oxide => Nitrous oxide. Reaction R00294. No gene is listed for this step.
Step 4: Nitrous oxide => Nitrogen. Nitrogen + 2 Ferricytochrome c + H2O <=> Nitrous oxide + 2 Ferrocytochrome c + 2 H+ (R02804, EC 1.7.2.4). Catalysed by nitrous-oxide reductase: nosZ (EIB71_07120).

Further reactions
  Ammonia => L-Glutamine. ATP + L-Glutamate + Ammonia <=> ADP + Orthophosphate + L-Glutamine (R00253, EC 6.3.1.2). Catalysed by glutamine synthetase: EIB71_04810.
  L-Glutamate <=> Ammonia. L-Glutamate + NADP+ + H2O <=> 2-Oxoglutarate + Ammonia + NADPH + H+ (R00248, EC 1.4.1.4). Catalysed by glutamate dehydrogenase (NADP+): EIB71_04895.
  CO2 => HCO3-. HCO3- + H+ <=> CO2 + H2O (R10092, EC 4.2.1.1). Catalysed by carbonic anhydrase: EIB71_03510, EIB71_03545.

Compounds on the reference map, across all species
Oxygen; CO2; Ammonia; L-Glutamate; Formate; L-Glutamine; Nitrite; Carbamoyl phosphate; Hydroxylamine; Nitrate; HCO3-; Formamide; Nitric oxide; Nitrogen; Nitrile; Nitrous oxide; Cyanate; Carbamate; Hydrazine; Nitroalkane

Related pathways
  Arginine biosynthesis; Alanine, aspartate and glutamate metabolism; Cyanoamino acid metabolism; Glyoxylate and dicarboxylate metabolism; Methane metabolism; Other carbon fixation pathways
